Entner-Doudoroff pathway in Paraburkholderia acidisoli

Class: Carbohydrate metabolism. Proteins placed by automatic annotation (unreviewed entries).

Member: phosphogluconate dehydratase (EC 4.2.1.12). Genes: edd (FAZ98_01885, A0A7Z2GEZ2)
  6-phospho-D-gluconate = 2-dehydro-3-deoxy-6-phospho-D-gluconate + H2O [RHEA:17277]
